# Vesicle trafficking > post-Golgi trafficking > vesicle tethering > GARP/EARP complexes > component VPS51/UNH

Organism: Brassica rapa
Source: MapMan bin assignment (PLAZA 5.0)

Genes assigned to this bin (1):
- BraA09t35809Z

Identifier: 22.3.4.8.1
Parent bin: Vesicle trafficking > post-Golgi trafficking > vesicle tethering > GARP/EARP complexes
